L-lysine biosynthesis via DAP pathway in Kaustia mangrovi

Class: Amino-acid biosynthesis. Proteins placed by automatic annotation (unreviewed entries).

Sub-pathway: (S)-tetrahydrodipicolinate from L-aspartate
Step 1 of 4: aspartate kinase (EC 2.7.2.4). Genes: HW532_10325 (A0A7S8HBU3)
  L-aspartate + ATP = 4-phospho-L-aspartate + ADP [RHEA:23776]
Step 2 of 4: aspartate-semialdehyde dehydrogenase (EC 1.2.1.11). Genes: asd (HW532_10525, A0A7S8C4D5)
  L-aspartate 4-semialdehyde + phosphate + NADP(+) = 4-phospho-L-aspartate + NADPH + H(+) [RHEA:24284]
Step 3 of 4: 4-hydroxy-tetrahydrodipicolinate synthase (EC 4.3.3.7). Genes: dapA (HW532_16400, A0A7S8C6I9), dapA (HW532_03145, A0A7S8C841)
  L-aspartate 4-semialdehyde + pyruvate = (2S,4S)-4-hydroxy-2,3,4,5-tetrahydrodipicolinate + H2O + H(+) [RHEA:34171]
Step 4 of 4: 4-hydroxy-tetrahydrodipicolinate reductase (EC 1.17.1.8). Genes: dapB (HW532_13135, A0A7S8C591)
  (S)-2,3,4,5-tetrahydrodipicolinate + NAD(+) + H2O = (2S,4S)-4-hydroxy-2,3,4,5-tetrahydrodipicolinate + NADH + H(+) [RHEA:35323]
  (S)-2,3,4,5-tetrahydrodipicolinate + NADP(+) + H2O = (2S,4S)-4-hydroxy-2,3,4,5-tetrahydrodipicolinate + NADPH + H(+) [RHEA:35331]

Sub-pathway: LL-2,6-diaminopimelate from (S)-tetrahydrodipicolinate (succinylase route)
Step 1 of 3: 2,3,4,5-tetrahydropyridine-2,6-dicarboxylate N-succinyltransferase (EC 2.3.1.117). Genes: dapD (HW532_14755, A0A7S8C5Q1)
  (S)-2,3,4,5-tetrahydrodipicolinate + succinyl-CoA + H2O = (S)-2-succinylamino-6-oxoheptanedioate + CoA [RHEA:17325]
Step 3 of 3: succinyl-diaminopimelate desuccinylase (EC 3.5.1.18). Genes: HW532_06805 (A0A7S8C307), dapE (HW532_14765, A0A7S8C5N9)
  N-succinyl-(2S,6S)-2,6-diaminopimelate + H2O = (2S,6S)-2,6-diaminopimelate + succinate [RHEA:22608]

Sub-pathway: DL-2,6-diaminopimelate from LL-2,6-diaminopimelate
Step 1 of 1: diaminopimelate epimerase (EC 5.1.1.7). Genes: dapF (HW532_06230, A0A7S8C2S2)
  (2S,6S)-2,6-diaminopimelate = meso-2,6-diaminopimelate [RHEA:15393]

Sub-pathway: L-lysine from DL-2,6-diaminopimelate
Step 1 of 1: diaminopimelate decarboxylase (EC 4.1.1.20). Genes: lysA (HW532_06150, A0A7S8C2T6)
  meso-2,6-diaminopimelate + H(+) = L-lysine + CO2 [RHEA:15101]
